EMBL GEMs Rheinheimera texasensis DSM 17496: Nucleotides
Organism: Rheinheimera texasensis DSM 17496
3 reactions and 3 genes.
The model file names no subsystems; reactions are grouped by the subsystem or pathway that their identifiers have in BiGG, VMH, KEGG or MetaCyc, so a group may be only a fragment of its pathway.

1. Adenylate kinase
   CMP + CTP <=> 2 CDP  (cytosol)
   Genes: WP_031571689.1

2. Adenylate kinase
   CTP + DCMP <=> CDP + DCDP  (cytosol)
   Genes: WP_031571689.1

3. Sulfate adenylyltransferase, EC 2.7.7.4
   ATP + H+ + Sulfate => Adenosine 5'-phosphosulfate + Diphosphate  (cytosol)
   Genes: WP_031566375.1 and WP_031566378.1

Genes: WP_031571689.1, WP_031566375.1, WP_031566378.1